Organism: Homo sapiens
Evidence: text mining, prediction, high-throughput screens or automatic expansion of pathway diagrams; not curated as such by hand

Text-mined or predicted regulation:
1. AR (Androgen receptor) regulates transcription of [this gene product] [HTRIdb, ReMap, DoRothEA confidence D; PMID 20610535]
2. Transcription factors without a cited paper, each regulates transcription of [this gene product]: CEBPA, CTCF, E2F1, ETS1, FOS, FOXA1, GATA2, GATA3, HNF4A, RUNX1, SPI1, STAT1, TFAP2C, VDR [PAZAR, DoRothEA confidence D]; CEBPB, FOXA2, FOXP1, HOXB13, KMT2A, MBD1, NANOG, OTX2 [ReMap, DoRothEA confidence D]; ONECUT1 [JASPAR, ReMap, DoRothEA confidence C]

Target: AKAP7
Identifier: Q9P0M2
Protein name: A-kinase anchor protein 7 isoform gamma